Organism: Crenobacter intestini. Proteins placed by automatic annotation (unreviewed entries).

Sub-pathway: protein N(6)-(lipoyl)lysine from octanoyl-[acyl-carrier-protein]
Step 1 of 2: lipoyl(octanoyl) transferase (EC 2.3.1.181). Genes: lipB (E5K04_08135, A0A4T0UWJ6)
  octanoyl-[ACP] + L-lysyl-[protein] = N(6)-octanoyl-L-lysyl-[protein] + holo-[ACP] + H(+) [RHEA:17665]
Step 2 of 2: lipoyl synthase (EC 2.8.1.8). Genes: lipA (E5K04_08140, A0A4T0UWA6)
  [[Fe-S] cluster scaffold protein carrying a second [4Fe-4S](2+) cluster] + N(6)-octanoyl-L-lysyl-[protein] + 2 oxidized [2Fe-2S]-[ferredoxin] + 2 S-adenosyl-L-methionine + 4 H(+) = [[Fe-S] cluster scaffold protein] + N(6)-[(R)-dihydrolipoyl]-L-lysyl-[protein] + 4 Fe(3+) + 2 hydrogen sulfide + 2 5'-deoxyadenosine + 2 L-methionine + 2 reduced [2Fe-2S]-[ferredoxin] [RHEA:16585]

Pathway: protein lipoylation via endogenous pathway (protein modification) in Crenobacter intestini.
